L-tyrosine biosynthesis in Streptomyces colonosanans

Class: Amino-acid biosynthesis. Proteins placed by automatic annotation (unreviewed entries).

Sub-pathway: (4-hydroxyphenyl)pyruvate from prephenate (NAD(+) route)
Step 1 of 1: prephenate dehydrogenase (EC 1.3.1.12). Genes: BIV24_06835 (A0A1S2PVC8)
  prephenate + NAD(+) = 3-(4-hydroxyphenyl)pyruvate + CO2 + NADH [RHEA:13869]
